Quorum sensing - Acetobacter pomorum
KEGG pathway apom02024
Organism: Acetobacter pomorum (Prokaryotes > Bacteria > Alphaproteobacteria > Acetobacter)
Genes are placed on KEGG's reference pathway by orthology. The organism may not use every step.
Only part of this genome's gene assignments is listed here.
Class: Cellular Processes > Cellular community - prokaryotes

Quorum sensing (QS) is a regulatory system that allows bacteria to share information about cell density and adjust gene expression accordingly. All QS bacteria produce and release chemical signal molecules called autoinducers (AIs) that increase in concentration as a function of cell density. The most commonly studied AIs belong to one of the following three categories: acylated homoserine lactones, also referred to as AI-1, used by Gram-negative bacteria; peptide signals, used by Gram-positive bacteria; and AI-2, used by both Gram-negative and Gram-positive bacteria. QS can be divided into at least 4 steps: production of AIs by the bacterial cell; release of AIs, either actively or passively, into the surrounding environment; recognition of AIs by specific receptors; and leading to changes in gene regulation once they exceed a threshold concentration. The processes controlled by QS include virulence, competence, conjugation, antibiotic production, motility, sporulation, and biofilm formation.

[Genes]
CPF11_12580: phospholipase C, phosphocholine-specific [K01114; EC 3.1.4.3]
CPF11_10645: 3-deoxy-7-phosphoheptulonate synthase class II [K01626; EC 2.5.1.54]
trpE (CPF11_01320): anthranilate synthase component I [K01657; EC 4.1.3.27]
CPF11_01325: type 1 glutamine amidotransferase [K01658; EC 4.1.3.27]
oppD (CPF11_12605): ABC transporter ATP-binding protein [K02031]
CPF11_12610: ABC transporter permease [K02033]
CPF11_12615: ABC transporter permease [K02034]
CPF11_02255: peptide ABC transporter substrate-binding protein [K02035]
CPF11_12620: peptide ABC transporter substrate-binding protein [K02035]
CPF11_06370: spermidine/putrescine ABC transporter ATP-binding protein [K02052]
CPF11_06375: spermidine/putrescine ABC transporter substrate-binding protein [K02055]
CPF11_07650: preprotein translocase subunit SecA [K03070; EC 7.4.2.8]
CPF11_06770: preprotein translocase subunit SecE [K03073]
secG (CPF11_01305): preprotein translocase subunit SecG [K03075]
CPF11_11705: signal recognition particle protein [K03106; EC 3.6.5.4]
yajC (CPF11_11240): preprotein translocase subunit YajC [K03210]
trbL (CPF11_00205): type IV secretion system protein TrbL [K07344]
CPF11_00060: transcriptional repressor [K09823]
ribD (CPF11_11120): riboflavin biosynthesis protein RibD [K11752; EC 3.5.4.26, 1.1.1.193]
CPF11_06630: RND transporter [K18139]
CPF11_12345: transporter [K18139]
CPF11_13360: transporter [K18139]
trbJ (CPF11_00200): type IV secretion system protein TrbJ [K20266]
trbB (CPF11_00180): P-type conjugative transfer ATPase TrbB [K20527; EC 7.4.2.8]
CPF11_00195: conjugal transfer protein TrbE [K20530; EC 7.4.2.8]
trbG (CPF11_00215): type IV secretion system protein TrbG [K20532]
